A KEGG organism pathway
Organism: Acetobacter senegalensis (Prokaryotes > Bacteria > Alphaproteobacteria > Acetobacter)
Genes are placed on KEGG's reference pathway by orthology. The organism may not use every step.

Reactions
- 1-Acyl-sn-glycerol 3-phosphate => Phosphatidate. Phosphatidate + CoA <=> 1-Acyl-sn-glycerol 3-phosphate + Acyl-CoA (R02241, EC 2.3.1.51). Catalysed by 1-acyl-sn-glycerol-3-phosphate acyltransferase: ASN_374.
- Glycerol => sn-Glycerol 3-phosphate. ATP + Glycerol <=> ADP + sn-Glycerol 3-phosphate (R00847, EC 2.7.1.30). Catalysed by glycerol kinase: glpK (ASN_3596).
- Acyl phosphate + sn-Glycerol 3-phosphate => 1-Acyl-sn-glycerol 3-phosphate. Acyl phosphate + sn-Glycerol 3-phosphate <=> 1-Acyl-sn-glycerol 3-phosphate + Orthophosphate (R12241, EC 2.3.1.275). Catalysed by acyl phosphate:glycerol-3-phosphate acyltransferase: plsY (ASN_390).
- D-Glyceraldehyde <=> D-Glycerate. D-Glyceraldehyde + NAD+ + H2O <=> D-Glycerate + NADH + H+ (R01752, EC 1.2.1.3). Catalysed by aldehyde dehydrogenase (NAD+): ASN_2160.
- D-Glycerate => 2-Phospho-D-glycerate. D-Glycerate + ATP <=> 2-Phospho-D-glycerate + ADP (R08572, EC 2.7.1.165). Catalysed by glycerate 2-kinase: ttuD (ASN_1517).
- Glycerol <=> D-Glyceraldehyde. Glycerol + NADP+ <=> D-Glyceraldehyde + NADPH + H+ (R01041, EC 1.1.1.2). Catalysed by alcohol dehydrogenase (NADP+): adhC (ASN_456).
- Acyl-[acyl-carrier protein] => Acyl phosphate. Acyl-[acyl-carrier protein] + Orthophosphate <=> Acyl phosphate + Acyl-carrier protein (R12240, EC 2.3.1.274). Catalysed by phosphate acyltransferase: plsX (ASN_3024).

The pathway described above: Glycerolipid metabolism - Acetobacter senegalensis
KEGG pathway asz00561
Class: Metabolism > Lipid metabolism
